Starch and sucrose metabolism - Reichenbachiella agarivorans
KEGG pathway rek00500
Organism: Reichenbachiella agarivorans (Prokaryotes > Bacteria > Bacteroidota > Reichenbachiella)
The steps and any description are KEGG's general ones. This genome's genes are matched to them by orthology.
Class: Metabolism > Carbohydrate metabolism

## Reactions
- ADP-glucose => Amylose. ADP-glucose + Amylose <=> ADP + Amylose (R02421, EC 2.4.1.21). Catalysed by starch synthase: N6H18_03980.
- Amylose <=> Starch (R02110, EC 2.4.1.18). Catalysed by 1,4-alpha-glucan branching enzyme: N6H18_08970.
- D-Glucose 1-phosphate <=> D-Glucose 6-phosphate (R08639, EC 5.4.2.2). Catalysed by phosphoglucomutase: N6H18_13595.
- D-Glucose 1-phosphate => CDP-glucose. CTP + D-Glucose 1-phosphate <=> Diphosphate + CDP-glucose (R00956, EC 2.7.7.33). Catalysed by glucose-1-phosphate cytidylyltransferase: rfbF (N6H18_03075).
- D-Glucose => D-Glucose 6-phosphate. ATP + D-Glucose <=> ADP + D-Glucose 6-phosphate (R00299, EC 2.7.1.2). Catalysed by glucokinase: N6H18_00230, N6H18_00715.
- D-Glucose 6-phosphate <=> D-Fructose 6-phosphate (R00771, EC 5.3.1.9). Catalysed by glucose-6-phosphate isomerase: pgi (N6H18_13240).
- UDP-glucose + D-Glucose 6-phosphate => alpha,alpha'-Trehalose 6-phosphate. UDP-glucose + alpha-D-Glucose 6-phosphate <=> UDP + alpha,alpha'-Trehalose 6-phosphate (R02737, EC 2.4.1.15). Catalysed by trehalose 6-phosphate synthase/phosphatase: N6H18_05840.
- alpha,alpha'-Trehalose 6-phosphate => alpha,alpha-Trehalose. alpha,alpha'-Trehalose 6-phosphate + H2O <=> alpha,alpha-Trehalose + Orthophosphate (R02778, EC 3.1.3.12). Catalysed by trehalose 6-phosphate synthase/phosphatase: N6H18_05840.
- Cellobiose => D-Glucose. Cellobiose + H2O <=> 2 D-Glucose (R00306, EC 3.2.1.21). Catalysed by beta-glucosidase: bglX (N6H18_01985); beta-glucosidase: N6H18_01630.
- Cellodextrin => Cellobiose + D-Glucose. Cellodextrin + (n-2) H2O <=> (n-2) D-Glucose + Cellobiose (R02887, EC 3.2.1.21). Catalysed by beta-glucosidase: bglX; beta-glucosidase: N6H18_01630.
- D-Fructose => D-Fructose 6-phosphate. ATP + D-Fructose <=> ADP + D-Fructose 6-phosphate (R00760, EC 2.7.1.4). Catalysed by fructokinase: N6H18_01445, N6H18_05500.
- beta-D-Glucoside => D-Glucose. beta-D-Glucoside + H2O <=> D-Glucose + ROH (R03527, EC 3.2.1.21). Catalysed by beta-glucosidase: bglX; beta-glucosidase: N6H18_01630.
